Organism: Davidia involucrata
Source: MapMan bin assignment (PLAZA 5.0)

Genes assigned to this bin (4):
Dinv08442, Dinv29261, Dinv35347, Dinv12138

MapMan bin: Protein translocation > nucleus > nucleocytoplasmic transport > cargo receptor activities > import karyopherin (IMB1)
Identifier: 23.5.1.2.2
Parent bin: Protein translocation > nucleus > nucleocytoplasmic transport > cargo receptor activities
